Organism: Altererythrobacter epoxidivorans CGMCC 1.7731, genome GCF_001281485.1 (Alphaproteobacteria); 11 of 16 orthologous groups of one pathway present.

- RsmA, 16S rRNA A1518 and A1519 N6-dimethyltransferase RsmA/KsgA/DIM1 (COG0030; EC 2.1.1.182): AMC99_RS04180 (WP_061923180.1, 275 aa)
  adenosine(1518)/adenosine(1519) in 16S rRNA + 4 S-adenosyl-L-methionine = N(6)-dimethyladenosine(1518)/N(6)-dimethyladenosine(1519) in 16S rRNA + 4 S-adenosyl-L-homocysteine + 4 H(+)
- RsmB, 16S rRNA C967 or C1407 C5-methylase, RsmB/RsmF family (COG0144; EC 2.1.1.176): AMC99_RS06535 (WP_061924397.1, 393 aa), AMC99_RS10895 (WP_061926471.1, 415 aa)
  cytidine(967) in 16S rRNA + S-adenosyl-L-methionine = 5-methylcytidine(967) in 16S rRNA + S-adenosyl-L-homocysteine + H(+)
- RsmD, 16S rRNA G966 N2-methylase RsmD (COG0742; EC 2.1.1.171): AMC99_RS07075 (WP_061924689.1, 183 aa)
  guanosine(966) in 16S rRNA + S-adenosyl-L-methionine = N(2)-methylguanosine(966) in 16S rRNA + S-adenosyl-L-homocysteine + H(+)
- RsmE, 16S rRNA U1498 N3-methylase RsmE (COG1385; EC 2.1.1.193): AMC99_RS02935 (WP_061922568.1, 251 aa)
  uridine(1498) in 16S rRNA + S-adenosyl-L-methionine = N(3)-methyluridine(1498) in 16S rRNA + S-adenosyl-L-homocysteine + H(+)
- RsmG, 16S rRNA G527 N7-methylase RsmG (COG0357; EC 2.1.1.170): AMC99_RS12445 (WP_061926993.1, 214 aa)
  guanosine(527) in 16S rRNA + S-adenosyl-L-methionine = N(7)-methylguanosine(527) in 16S rRNA + S-adenosyl-L-homocysteine
- RmsH, 16S rRNA C1402 N4-methylase RsmH (COG0275; EC 2.1.1.199): AMC99_RS09150 (WP_061925776.1, 314 aa)
  cytidine(1402) in 16S rRNA + S-adenosyl-L-methionine = N(4)-methylcytidine(1402) in 16S rRNA + S-adenosyl-L-homocysteine + H(+)
- RsmI, 16S rRNA C1402 (ribose-2'-O) methylase RsmI (COG0313; EC 2.1.1.198): AMC99_RS05545 (WP_061923887.1, 286 aa)
  cytidine(1402) in 16S rRNA + S-adenosyl-L-methionine = 2'-O-methylcytidine(1402) in 16S rRNA + S-adenosyl-L-homocysteine + H(+)
- RimM, 16S rRNA maturation factor RimM (COG0806): AMC99_RS06910 (WP_061924601.1, 167 aa)
- RsuA, 16S rRNA U516 or 23S rRNA U2605 pseudouridylate synthase RsuA (COG1187; EC 5.4.99.19): AMC99_RS07070 (WP_061924686.1, 259 aa), AMC99_RS10180 (WP_061927924.1, 182 aa)
  uridine(516) in 16S rRNA = pseudouridine(516) in 16S rRNA
- YbeY, 16S rRNA maturation RNase YbeY (COG0319): AMC99_RS07875 (WP_061925080.1, 165 aa)
- RlmE, 16S rRNA U1369 methylase RlmE/FtsJ (COG0293): AMC99_RS01445 (WP_061921866.1, 221 aa)
Not found in this genome: RsmC (COG2813), IMP4 (COG2136), Nop10 (COG2260), Tsr3 (COG2042), GAR1 (COG3277)

Pathway or system: 16S rRNA modification.
